Organism: Sulfolobus acidocaldarius DSM 639. Proteins placed by automatic annotation (unreviewed entries).

Sub-pathway: pyruvate from D-glyceraldehyde 3-phosphate
Step 5 of 5: pyruvate kinase (EC 2.7.1.40). Genes: Saci_1648 (Q4J8C0)
  pyruvate + ATP = phosphoenolpyruvate + ADP + H(+) [RHEA:18157]

Pathway: glycolysis (carbohydrate degradation) in Sulfolobus acidocaldarius DSM 639.
